Protein modification > phosphorylation > protein serine/threonine phosphatase superfamily > PPP Fe-Zn-dependent phosphatase families > PP7-class phosphatase
Physcomitrium patens, MapMan bin assignment (PLAZA 5.0)

Identifier: 18.4.25.1.6
Parent bin: Protein modification > phosphorylation > protein serine/threonine phosphatase superfamily > PPP Fe-Zn-dependent phosphatase families

Genes assigned to this bin (3):
- LOC112275039 (serine/threonine-protein phosphatase 7)
- LOC112286607 (serine/threonine-protein phosphatase 7)
- LOC112292237 (serine/threonine-protein phosphatase 7)
